Coenzyme A biosynthesis in Actinokineospora bangkokensis

Class: Cofactor biosynthesis. Proteins placed by automatic annotation (unreviewed entries).

Sub-pathway: CoA from (R)-pantothenate
Step 1 of 5: pantothenate kinase (EC 2.7.1.33). Genes: coaX (BJP25_01650, A0A1Q9LCK3), coaA (BJP25_00510, A0A1Q9LM57)
  (R)-pantothenate + ATP = (R)-4'-phosphopantothenate + ADP + H(+) [RHEA:16373]
Step 3 of 5: phosphopantothenoylcysteine decarboxylase (EC 4.1.1.36); phosphopantothenate--cysteine ligase (CTP) (EC 6.3.2.5). Genes: coaBC (BJP25_25080, A0A1Q9LHZ5)
  N-[(R)-4-phosphopantothenoyl]-L-cysteine + H(+) = (R)-4'-phosphopantetheine + CO2 [RHEA:16793]
  (R)-4'-phosphopantothenate + L-cysteine + CTP = N-[(R)-4-phosphopantothenoyl]-L-cysteine + CMP + diphosphate + H(+) [RHEA:19397]
Step 4 of 5: pantetheine-phosphate adenylyltransferase (EC 2.7.7.3). Genes: coaD (BJP25_25765, A0A1Q9LHT5)
  (R)-4'-phosphopantetheine + ATP + H(+) = 3'-dephospho-CoA + diphosphate [RHEA:19801]
Step 5 of 5: dephospho-CoA kinase (EC 2.7.1.24). Genes: coaE (BJP25_12260, A0A1Q9LR96)
  3'-dephospho-CoA + ATP = ADP + CoA + H(+) [RHEA:18245]
